FMN biosynthesis in Brevibacterium ravenspurgense

Class: Cofactor biosynthesis. Proteins placed by automatic annotation (unreviewed entries).

Sub-pathway: FMN from riboflavin (ATP route)
Step 1 of 1: riboflavin kinase (EC 2.7.1.26); FAD synthase (EC 2.7.7.2). Genes: ribF (Bravens_00211, A0A150HCA9)
  riboflavin + ATP = FMN + ADP + H(+) [RHEA:14357]
  FMN + ATP + H(+) = FAD + diphosphate [RHEA:17237]
